One subsystem of AGORA2 Massilibacterium senegalense DSM 100455, a genome-scale metabolic model of Massilibacterium senegalense DSM 100455, version 2.01: 11 reactions and 9 genes.
Reactions are grouped by the subsystem they have in other AGORA2 strains.

1. acyl-carrier protein synthase, EC 2.7.8.7
   apoprotein + CoA => acyl carrier protein + H+ + adenosine 3,5-bismonophosphate(4-)  (cytoplasm)
   Genes: BN1372_RS02320

2. 3-methyl-2-oxobutanoate hydroxymethyltransferase, EC 2.1.2.11
   3-methyl-2-oxobutanoate + H2O + 5,10-Methylenetetrahydrofolate => 2-Dehydropantoate + 5,6,7,8-Tetrahydrofolate  (cytoplasm)
   Genes: BN1372_RS07560

3. 2 dehydropantoate 2 reductase, EC 1.1.1.169
   2-Dehydropantoate + H+ + NADPH <=> NADP+ + (R)-Pantoate  (cytoplasm)
   Genes: BN1372_RS05025 or BN1372_RS07450

4. pantothenate synthase, EC 6.3.2.1
   beta-alanine + ATP + (R)-Pantoate => AMP + H+ + (R)-Pantothenate + Diphosphate  (cytoplasm)
   Genes: BN1372_RS07555

5. Pantothenate Kinase, EC 2.7.1.33
   ATP + (R)-Pantothenate => D-4-Phosphopantothenate + ADP + H+  (cytoplasm)
   Genes: BN1372_RS14310

6. Phosphopantothenate-Cysteine Ligase, EC 6.3.2.-, 6.3.2.5
   D-4-Phosphopantothenate + ATP + L-cysteine => N-((R)-4-Phosphopantothenoyl)-L-cysteine + AMP + H+ + Diphosphate  (cytoplasm)
   Genes: BN1372_RS05275

7. Phosphopantothenoylcysteine Decarboxylase, EC 4.1.1.36
   N-((R)-4-Phosphopantothenoyl)-L-cysteine + H+ => CO2 + Pantetheine 4-phosphate  (cytoplasm)
   Genes: BN1372_RS05275

8. Phosphopantetheine Adenylyltransferase (Ec 2.7.7.3)
   ATP + H+ + Pantetheine 4-phosphate => Dephospho-CoA + Diphosphate  (cytoplasm)
   Genes: BN1372_RS04980

9. Dephospho Coenzyme A Kinase, EC 2.7.1.24
   ATP + Dephospho-CoA => ADP + CoA + H+  (cytoplasm)
   Genes: BN1372_RS10150

10. ATP:Pantothenate 4-Phosphotransferase, EC 2.7.1.33
   ATP + pantetheine <=> ADP + H+ + Pantetheine 4-phosphate  (cytoplasm)
   Genes: BN1372_RS14310

11. (R)-4-Phosphopantothenate:L-Cysteine Ligase Ec:6.3.2.5
   D-4-Phosphopantothenate + CTP + L-cysteine => N-((R)-4-Phosphopantothenoyl)-L-cysteine + CMP + H+ + Diphosphate  (cytoplasm)
   Genes: BN1372_RS05275

Genes: BN1372_RS02320, BN1372_RS10150, BN1372_RS05025, BN1372_RS07450, BN1372_RS07560, BN1372_RS07555, BN1372_RS14310, BN1372_RS05275, BN1372_RS04980

Subsystem: CoA synthesis